MapMan bin: External stimuli response
Species: Davidia involucrata
Database: MapMan bin assignment (PLAZA 5.0)
Identifier: 26
Child terms with annotated genes: External stimuli response > light (74); External stimuli response > symbiont (66); External stimuli response > virus (26); External stimuli response > multi-stress (1); External stimuli response > carbon dioxide (6); External stimuli response > gravity (20); External stimuli response > temperature (32); External stimuli response > drought (4); External stimuli response > salinity (21); External stimuli response > toxic compounds (22); External stimuli response > damage (4); External stimuli response > pathogen (102)

External stimuli response > light (74):
Dinv24530, Dinv11220, Dinv39994, Dinv38209, Dinv28830, Dinv26609, Dinv30350, Dinv34200, Dinv14328, Dinv41222, Dinv25899, Dinv28449, Dinv37553, Dinv21065, Dinv07983, Dinv23511, Dinv31683, Dinv41265, Dinv33948, Dinv26962, Dinv38698, Dinv37052, Dinv44777, Dinv26557, Dinv33998,
Dinv32241, Dinv19955, Dinv15686, Dinv16639, Dinv29481, Dinv43031, Dinv27173, Dinv29863, Dinv33051, Dinv31148, Dinv43896, Dinv14476, Dinv32177, Dinv21212, Dinv24550, Dinv07720, Dinv32297, Dinv13515, Dinv28113, Dinv24953, Dinv37157, Dinv06341, Dinv08713, Dinv13951, Dinv27214,
Dinv42055, Dinv15165, Dinv34160, Dinv19699, Dinv03628, Dinv30163, Dinv19237, Dinv12290, Dinv24521, Dinv44284, Dinv31624, Dinv35582, Dinv39203, Dinv39755, Dinv29894, Dinv19554, Dinv18232, Dinv15964, Dinv42556, Dinv27049, Dinv34340, Dinv19895, Dinv15571, Dinv23203

External stimuli response > symbiont (66):
- Dinv01149
- Dinv02047
- Dinv03465
- Dinv04599
- Dinv05570
- Dinv06518
- Dinv10486
- Dinv10489
- Dinv11104
- Dinv11501
- Dinv11542
- Dinv12457
- Dinv13464
- Dinv14075
- Dinv14165
- Dinv14780
- Dinv15188
- Dinv15189
- Dinv18628
- Dinv19402
- Dinv19584
- Dinv20434
- Dinv20435
- Dinv20680
- Dinv22874
- Dinv24844
- Dinv24846
- Dinv24847
- Dinv25066
- Dinv25111
- Dinv25640
- Dinv26244
- Dinv26791
- Dinv28012
- Dinv28340
- Dinv30323
- Dinv30678
- Dinv31153
- Dinv31850
- Dinv31953
- Dinv32424
- Dinv33121
- Dinv33216
- Dinv33315
- Dinv33510
- Dinv33722
- Dinv34098
- Dinv34208
- Dinv34338
- Dinv34975
- Dinv34998
- Dinv35042
- Dinv36664
- Dinv37495
- Dinv38769
- Dinv38774
- Dinv38810
- Dinv39523
- Dinv39940
- Dinv40391
- Dinv41878
- Dinv44164
- Dinv44294
- Dinv44295
- Dinv44611
- Dinv44613

External stimuli response > virus (26):
Dinv28924, Dinv28077, Dinv28921, Dinv04046, Dinv31262, Dinv25188, Dinv05278, Dinv44136, Dinv20036, Dinv29804, Dinv26935, Dinv13876, Dinv25192, Dinv28195, Dinv27111, Dinv19042, Dinv15810, Dinv12786, Dinv28158, Dinv43685, Dinv36071, Dinv24187, Dinv39410, Dinv18653, Dinv36360,
Dinv28187

External stimuli response > multi-stress (1):
- Dinv19716

External stimuli response > carbon dioxide (6):
- Dinv42120
- Dinv09154
- Dinv39062
- Dinv33498
- Dinv23595
- Dinv07386

External stimuli response > gravity (20):
- Dinv25648
- Dinv42411
- Dinv22017
- Dinv37852
- Dinv36985
- Dinv44890
- Dinv37235
- Dinv25840
- Dinv26995
- Dinv31616
- Dinv16913
- Dinv21055
- Dinv31118
- Dinv41102
- Dinv11689
- Dinv33324
- Dinv04049
- Dinv24909
- Dinv05086
- Dinv26931

External stimuli response > temperature (32):
Dinv17251, Dinv27355, Dinv15165, Dinv11482, Dinv33285, Dinv33640, Dinv28984, Dinv37694, Dinv40094, Dinv33808, Dinv21517, Dinv44284, Dinv29126, Dinv29147, Dinv32297, Dinv11489, Dinv25620, Dinv17401, Dinv23212, Dinv22790, Dinv29067, Dinv28493, Dinv27138, Dinv16457, Dinv39012,
Dinv32210, Dinv33813, Dinv03628, Dinv04947, Dinv25242, Dinv13734, Dinv41961

External stimuli response > drought (4):
- Dinv37477
- Dinv09449
- Dinv38608
- Dinv36862

External stimuli response > salinity (21):
Dinv02702, Dinv05323, Dinv07020, Dinv12419, Dinv14871, Dinv16996, Dinv18612, Dinv19006, Dinv19029, Dinv21321, Dinv22011, Dinv23436, Dinv26228, Dinv28039, Dinv28215, Dinv29284, Dinv35332, Dinv36583, Dinv41554, Dinv42945, Dinv43155

External stimuli response > toxic compounds (22):
- Dinv15903
- Dinv40099
- Dinv34650
- Dinv35688
- Dinv43151
- Dinv32193
- Dinv12424
- Dinv14089
- Dinv35800
- Dinv04941
- Dinv06344
- Dinv35604
- Dinv42949
- Dinv37173
- Dinv17000
- Dinv40153
- Dinv40103
- Dinv37325
- Dinv31382
- Dinv37174
- Dinv15904
- Dinv37239

External stimuli response > damage (4):
Dinv19495, Dinv37802, Dinv44713, Dinv42700

External stimuli response > pathogen (102):
- Dinv00224
- Dinv01986
- Dinv02222
- Dinv04517
- Dinv05728
- Dinv06176
- Dinv06180
- Dinv07382
- Dinv07998
- Dinv08665
- Dinv09173
- Dinv09175
- Dinv09679
- Dinv10675
- Dinv11663
- Dinv12041
- Dinv12485
- Dinv12658
- Dinv12778
- Dinv13058
- Dinv13075
- Dinv13126
- Dinv13932
- Dinv13953
- Dinv13958
- Dinv14160
- Dinv15022
- Dinv15699
- Dinv16102
- Dinv17374
- Dinv17761
- Dinv19181
- Dinv19503
- Dinv20099
- Dinv20248
- Dinv20691
- Dinv20693
- Dinv20716
- Dinv21115
- Dinv22103
- Dinv22105
- Dinv22106
- Dinv22128
- Dinv22303
- Dinv22856
- Dinv24097
- Dinv24213
- Dinv24215
- Dinv24216
- Dinv24420
- Dinv24934
- Dinv24935
- Dinv24936
- Dinv25474
- Dinv25477
- Dinv25483
- Dinv25517
- Dinv26020
- Dinv26600
- Dinv28125
- Dinv28701
- Dinv29655
- Dinv29949
- Dinv29950
- Dinv30711
- Dinv30864
- Dinv31379
- Dinv31501
- Dinv31507
- Dinv31929
- Dinv32015
- Dinv32052
- Dinv33353
- Dinv35026
- Dinv35265
- Dinv35420
- Dinv35771
- Dinv36160
- Dinv36347
- Dinv36408
- Dinv36781
- Dinv37449
- Dinv38201
- Dinv38759
- Dinv39582
- Dinv39814
- Dinv39897
- Dinv40498
- Dinv40711
- Dinv41264
- Dinv41405
- Dinv41846
- Dinv42397
- Dinv42706
- Dinv42744
- Dinv42891
- Dinv43210
- Dinv43357
- Dinv43905
- Dinv44699
- Dinv44701
- Dinv44714
